Pathway: beta-Alanine metabolism - Nomia melanderi (Alkali bee)
KEGG pathway nmea00410
Organism: Nomia melanderi (Alkali bee) (Eukaryotes > Animals > Insects > Hymenoptera)
Derived from the reference map by orthology, which does not show that the pathway is active here.
Class: Metabolism > Metabolism of other amino acids

## Pyrimidine degradation, uracil => beta-alanine, thymine => 3-aminoisobutanoate (module M00046, complete in this genome)
Step 1: Uracil <=> 5,6-Dihydrouracil. 5,6-Dihydrouracil + NADP+ <=> Uracil + NADPH + H+ (R00978, EC 1.3.1.2). Catalysed by dihydropyrimidine dehydrogenase (NADP+): su(r) (116433702).
Step 2: 5,6-Dihydrouracil <=> 3-Ureidopropionate. 5,6-Dihydrouracil + H2O <=> 3-Ureidopropionate (R02269, EC 3.5.2.2). Catalysed by dihydropyrimidinase: CRMP (116428212).
Step 3: 3-Ureidopropionate <=> beta-Alanine. 3-Ureidopropionate + H2O <=> beta-Alanine + CO2 + Ammonia (R00905, EC 3.5.1.6). Catalysed by beta-ureidopropionase: pyd3 (116425752).
Step 4: New starting compound: Thymine => (R)-5,6-Dihydrothymine. (R)-5,6-Dihydrothymine + NADP+ <=> Thymine + NADPH + H+ (R01415, EC 1.3.1.2). Catalysed by dihydropyrimidine dehydrogenase (NADP+): su(r).
Step 5: (R)-5,6-Dihydrothymine => (R)-3-Ureidoisobutyrate. (R)-5,6-Dihydrothymine + H2O <=> (R)-3-Ureidoisobutyrate (R03055, EC 3.5.2.2). Catalysed by dihydropyrimidinase: CRMP.
Step 6: (R)-3-Ureidoisobutyrate => (R)-3-Amino-2-methylpropanoate. (R)-3-Ureidoisobutyrate + H2O <=> (R)-3-Amino-2-methylpropanoate + CO2 + Ammonia (R04666, EC 3.5.1.6). Catalysed by beta-ureidopropionase: pyd3.

## Malonate semialdehyde pathway, propanoyl-CoA => acetyl-CoA (module M00013, partly present)
Step 1: Propanoyl-CoA <=> Propenoyl-CoA. Electron-transferring flavoprotein + Propanoyl-CoA <=> Reduced electron-transferring flavoprotein + Propenoyl-CoA (R04432, EC 1.3.8.1). Catalysed by butyryl-CoA dehydrogenase: Arc42 (116430187). Alternatively: Propanoyl-CoA + Oxygen <=> Propenoyl-CoA + Hydrogen peroxide (R12356, EC 1.3.3.6). Catalysed by acyl-CoA oxidase: 116431488, 116425411.
Step 2: Propenoyl-CoA <=> 3-Hydroxypropionyl-CoA. 3-Hydroxypropionyl-CoA <=> Propenoyl-CoA + H2O (R03045, EC 4.2.1.17). Catalysed by enoyl-CoA hydratase: Echs1 (116425830); enoyl-CoA hydratase / long-chain 3-hydroxyacyl-CoA dehydrogenase: Mtpalpha (116435158).
Step 3: 3-Hydroxypropionyl-CoA <=> 3-Hydroxypropanoate. Reaction R03158. No gene is listed for this step.
Step 4: 3-Hydroxypropanoate <=> 3-Oxopropanoate. 3-Hydroxypropanoate + NAD+ <=> 3-Oxopropanoate + NADH + H+ (R01608, EC 1.1.1.59). Catalysed by 3-hydroxyisobutyrate/3-hydroxypropionate dehydrogenase: 116426941.
Step 5: 3-Oxopropanoate => Acetyl-CoA. 3-Oxopropanoate + CoA + NAD+ <=> Acetyl-CoA + CO2 + NADH + H+ (R00705, EC 1.2.1.18, 1.2.1.27). Catalysed by malonate-semialdehyde dehydrogenase (acetylating) / methylmalonate-semialdehyde dehydrogenase: 116428570. Alternatively: 3-Oxopropanoate + CoA + NADP+ <=> Acetyl-CoA + CO2 + NADPH + H+ (R00706, EC 1.2.1.18). Catalysed by malonate-semialdehyde dehydrogenase (acetylating) / methylmalonate-semialdehyde dehydrogenase: 116428570.

## Further reactions
beta-Alanine <=> 3-Oxopropanoate. beta-Alanine + 2-Oxoglutarate <=> 3-Oxopropanoate + L-Glutamate (R00908, EC 2.6.1.19). Catalysed by 4-aminobutyrate aminotransferase / (S)-3-amino-2-methylpropionate transaminase: Gabat (116428989), 116433900.
Carnosine => beta-Alanine + L-Histidine. Carnosine + H2O <=> beta-Alanine + L-Histidine (R01166, EC 3.4.13.18). Catalysed by cytosolic nonspecific dipeptidase: Cndp2 (116424237).
L-Aspartate => beta-Alanine. L-Aspartate <=> beta-Alanine + CO2 (R00489, EC 4.1.1.11, 4.1.1.15). Catalysed by glutamate decarboxylase: Gad1 (116424843); sulfinoalanine decarboxylase / aspartate 1-decarboxylase: black (116425869), 116433410, 116433722.
Malonyl-CoA => Acetyl-CoA. Malonyl-CoA <=> Acetyl-CoA + CO2 (R00233, EC 4.1.1.9). Catalysed by malonyl-CoA decarboxylase: 116433008.
Spermine => Spermidine + 3-Aminopropanal. Spermine + Oxygen + H2O <=> Spermidine + 3-Aminopropanal + Hydrogen peroxide (R09076, EC 1.5.3.16). Catalysed by spermine oxidase: 116431038.
3-Aminopropanal => beta-Alanine. 3-Aminopropanal + NAD+ + H2O <=> beta-Alanine + NADH + H+ (R00904, EC 1.2.1.3, 1.2.1.5). Catalysed by aldehyde dehydrogenase (NAD+): 116435209, Aldh (116426773); aldehyde dehydrogenase (NAD(P)+): Aldh-III (116429386); aldehyde dehydrogenase family 7 member A1: Aldh7A1 (116425255).
4-Aminobutyraldehyde => 4-Aminobutanoate. 4-Aminobutyraldehyde + NAD+ + H2O <=> 4-Aminobutanoate + NADH + H+ (R02549, EC 1.2.1.3). Catalysed by aldehyde dehydrogenase (NAD+): 116435209, Aldh; aldehyde dehydrogenase family 7 member A1: Aldh7A1.

## Compounds on the reference map, across all species
Acetyl-CoA; L-Aspartate; Malonyl-CoA; beta-Alanine; Propanoyl-CoA; Uracil; L-Histidine; 3-Oxopropanoate; Spermidine; 4-Aminobutanoate; Malonate; Carnosine; 5,6-Dihydrouracil; 4-Aminobutyraldehyde; Spermine; Propynoate; Pantothenate; Propenoyl-CoA; 1,3-Diaminopropane; 3-Hydroxypropanoate; N-Acetyl-beta-alanine; beta-Alanyl-N(pi)-methyl-L-histidine; beta-Alanyl-CoA; 3-Ureidopropionate; D-4'-Phosphopantothenate; Quinolinate; beta-Alanyl-L-arginine; beta-Alanyl-L-lysine; 3-Aminopropanal; 3-Hydroxypropionyl-CoA; beta-Nitropropanoate; 3-Aminopropiononitrile

## Modules complete in this genome
Pyrimidine degradation, uracil => beta-alanine, thymine => 3-aminoisobutanoate (M00046)

## Related pathways
Fatty acid biosynthesis; Pyrimidine metabolism; Alanine, aspartate and glutamate metabolism; Arginine and proline metabolism; Propanoate metabolism; Pantothenate and CoA biosynthesis
